MapMan bin: Photosynthesis > calvin cycle > ribose 5-phosphate isomerase
Species: Malus domestica
Database: MapMan bin assignment (PLAZA 5.0)
Identifier: 1.2.9
Parent bin: Photosynthesis > calvin cycle

Genes assigned to this bin (2):
- MD04G1222500
- MD12G1238600
